AGORA2 Butyrivibrio crossotus DSM 2876: Methionine and cysteine metabolism
Organism: Butyrivibrio crossotus DSM 2876
14 reactions and 16 genes.

reaction | equation | compartment | EC | gene rule | PMID
S-adenosylhomocysteine nucleosidase reversible | S-Adenosyl-L-homocysteine + Water ⇌ Adenine + S-Ribosyl-L-homocysteine | cytosol | 3.2.2.9 | 511680.4.peg.1339 or 511680.4.peg.2318 | -
S-ribosylhomocysteine cleavage enzyme | S-Ribosyl-L-homocysteine → 4,5-dihydroxy-2,3-pentanedione + L-homocysteine | cytosol | 4.4.1.21 | 511680.4.peg.1218 | -
O-Acetyl-L-homoserine acetate-lyase | O-Acetyl-L-homoserine + Reduced thioredoxin + thiosulfate(2-) ⇌ Acetate + proton + L-homocysteine + Sulfite + Oxidized thioredoxin | cytosol | 2.5.1.49 | 511680.4.peg.1111 or 511680.4.peg.333 | -
cysteine synthase (Thiosulfate) | O-Acetyl-L-serine + Reduced thioredoxin + thiosulfate(2-) ⇌ Acetate + L-cysteine + proton + Sulfite + Oxidized thioredoxin | cytosol | 2.5.1.47 | 511680.4.peg.1110 or 511680.4.peg.2241 | -
O-Acetyl-L-homoserine succinate-lyase (adding cysteine) | O-Acetyl-L-homoserine + L-cysteine → Acetate + L-cystathionine + proton | cytosol | 2.5.1.48 | 511680.4.253.peg | -
O-succinylhomoserine lyase reversible | L-cysteine + O-Succinyl-L-homoserine ⇌ L-cystathionine + proton + Succinate | cytosol | 4.2.99.9 | 511680.4.peg.253 | -
Cystathionine Beta-Synthase | L-homocysteine + L-serine → L-cystathionine + Water | cytosol | 4.2.1.22 | 511680.4.1110_5.peg or 511680.4.2241_5.peg | -
Methionine Synthase | 5-Methyltetrahydrofolate + L-homocysteine → proton + L-methionine + 5,6,7,8-Tetrahydrofolate | cytosol | 2.1.1.13 | 511680.4.2169.peg | -
Methionine Adenosyltransferase | ATP + Water + L-methionine → S-Adenosyl-L-methionine + hydrogenphosphate + Diphosphate | cytosol | 2.5.1.6 | 511680.4.peg.796 | -
homoserine O-trans-acetylase | Acetyl-CoA + L-homoserine ⇌ O-Acetyl-L-homoserine + Coenzyme A | cytosol | 2.3.1.31 | 511680.4.1600.peg | -
Serine acetyltransferase (EC 2.3.1.30) | Acetyl-CoA + L-serine → O-Acetyl-L-serine + Coenzyme A | cytosol | 2.3.1.30 | 511680.4.813_4.peg or 511680.4.939_1.peg | -
cysteine synthase | O-Acetyl-L-serine + Hydrogen sulfide → Acetate + L-cysteine + proton | cytosol | 2.5.1.47 | 511680.4.1110_5.peg or 511680.4.2241_5.peg | -
O-succinylhomoserine lyase (H2S), irreversible | Hydrogen sulfide + O-Succinyl-L-homoserine → proton + L-homocysteine + Succinate | cytosol | 4.2.99.9 | 511680.4.peg.253 | -
O-succinylhomoserine lyase (elimination) | Water + O-Succinyl-L-homoserine → 2-Oxobutanoate + proton + Ammonium + Succinate | cytosol | - | 511680.4.peg.253 | -

Genes: 511680.4.peg.1339, 511680.4.peg.2318, 511680.4.peg.1111, 511680.4.peg.333, 511680.4.1110_5.peg, 511680.4.2241_5.peg, 511680.4.peg.1110, 511680.4.peg.2241, 511680.4.1600.peg, 511680.4.peg.796, 511680.4.253.peg, 511680.4.2169.peg, 511680.4.peg.1218, 511680.4.813_4.peg, 511680.4.939_1.peg, 511680.4.peg.253